Cellular respiration > tricarboxylic acid cycle > mitochondrial NAD-dependent malic enzyme
Brassica oleracea, MapMan bin assignment (PLAZA 5.0)

Identifier: 2.3.9
Parent bin: Cellular respiration > tricarboxylic acid cycle

Genes assigned to this bin (3):
- BolC9t52982H
- BolC9t54128H
- BolC3t16186H
